Organism: Rothia mucilaginosa DY-18. Proteins placed by automatic annotation (unreviewed entries).

Sub-pathway: 5-aminolevulinate from L-glutamyl-tRNA(Glu)
Step 1 of 2: glutamyl-tRNA reductase (EC 1.2.1.70). Genes: hemA (RMDY18_06240, D2NS30)
  (S)-4-amino-5-oxopentanoate + tRNA(Glu) + NADP(+) = L-glutamyl-tRNA(Glu) + NADPH + H(+) [RHEA:12344]
Step 2 of 2: glutamate-1-semialdehyde 2,1-aminomutase (EC 5.4.3.8). Genes: hemL (RMDY18_06360, D2NS42)
  (S)-4-amino-5-oxopentanoate = 5-aminolevulinate [RHEA:14265]

Sub-pathway: coproporphyrinogen-III from 5-aminolevulinate
Step 1 of 4: porphobilinogen synthase (EC 4.2.1.24). Genes: RMDY18_06320 (D2NS38)
  2 5-aminolevulinate = porphobilinogen + 2 H2O + H(+) [RHEA:24064]
Step 3 of 4: uroporphyrinogen-III synthase (EC 4.2.1.75). Genes: RMDY18_06310 (D2NS37)
  hydroxymethylbilane = uroporphyrinogen III + H2O [RHEA:18965]
Step 4 of 4: uroporphyrinogen decarboxylase (EC 4.1.1.37). Genes: hemE (RMDY18_06250, D2NS31)
  uroporphyrinogen III + 4 H(+) = coproporphyrinogen III + 4 CO2 [RHEA:19865]

Pathway: protoporphyrin-IX biosynthesis (porphyrin-containing compound metabolism) in Rothia mucilaginosa DY-18.
